EMBL GEMs Hydrogenophaga pseudoflava NBRC 102511: Histidine metabolism
Organism: Hydrogenophaga pseudoflava NBRC 102511
14 reactions and 16 genes.
The model file names no subsystems; reactions are grouped by the subsystem or pathway that their identifiers have in BiGG, VMH, KEGG or MetaCyc, so a group may be only a fragment of its pathway.

reaction | equation | compartment | EC | gene rule | PMID
PRPPS: Phosphoribosylpyrophosphate synthetase | ATP + Alpha-D-Ribose 5-phosphate <-> AMP + H+ + 5-Phospho-alpha-D-ribose 1-diphosphate | cytosol | 2.7.6.1 | WP_066149552.1 or WP_066151448.1 | -
ATPPRT: ATP phosphoribosyltransferase | ATP + 5-Phospho-alpha-D-ribose 1-diphosphate -> Diphosphate + 1-(5-Phosphoribosyl)-ATP | cytosol | 2.4.2.17 | WP_066152846.1 | -
PRATPP: Phosphoribosyl-ATP pyrophosphatase | H2O + 1-(5-Phosphoribosyl)-ATP -> H+ + Diphosphate + 1-(5-Phosphoribosyl)-AMP | cytosol | 3.6.1.31 | WP_066152870.1 | -
PRAMPC: Phosphoribosyl-AMP cyclohydrolase | H2O + 1-(5-Phosphoribosyl)-AMP -> 1-(5-Phosphoribosyl)-5-[(5-phosphoribosylamino)methylideneamino]imidazole-4-carboxamide | cytosol | 3.5.4.19 | WP_066152866.1 | -
PRMICI: 1-(5-phosphoribosyl)-5-[(5-phosphoribosylamino)methylideneamino)imidazole-4-carboxamide isomerase | 1-(5-Phosphoribosyl)-5-[(5-phosphoribosylamino)methylideneamino]imidazole-4-carboxamide <-> 5-[(5-phospho-1-deoxyribulos-1-ylamino)methylideneamino]-1-(5-phosphoribosyl)imidazole-4-carboxamide | cytosol | 5.3.1.16 | WP_066152860.1 | -
IG3PS: Imidazole-glycerol-3-phosphate synthase | L-Glutamine + 5-[(5-phospho-1-deoxyribulos-1-ylamino)methylideneamino]-1-(5-phosphoribosyl)imidazole-4-carboxamide -> 5-Amino-1-(5-Phospho-D-ribosyl)imidazole-4-carboxamide + D-erythro-1-(Imidazol-4-yl)glycerol 3-phosphate + L-Glutamate + H+ | cytosol | 4.1.3.- | WP_066152857.1 and WP_066152863.1 | -
IGPDH: Imidazoleglycerol-phosphate dehydratase | D-erythro-1-(Imidazol-4-yl)glycerol 3-phosphate -> H2O + 3-(Imidazol-4-yl)-2-oxopropyl phosphate | cytosol | 4.2.1.19 | WP_066152854.1 | -
HSTPT: Histidinol-phosphate transaminase | L-Glutamate + 3-(Imidazol-4-yl)-2-oxopropyl phosphate -> 2-Oxoglutarate + L-Histidinol phosphate | cytosol | 2.6.1.9 | WP_066158709.1 | -
HISTP: Histidinol-phosphatase | H2O + L-Histidinol phosphate -> L-Histidinol + Phosphate | cytosol | 3.1.3.15 | WP_066155362.1 | -
HISTD: Histidinol dehydrogenase | H2O + L-Histidinol + 2 NAD+ -> 3 H+ + L-Histidine + 2 NADH | cytosol | 1.1.1.23 | WP_066152848.1 | -
HISDr: Histidase r | L-Histidine -> Ammonium + Urocanate | cytosol | 4.3.1.3 | WP_066157889.1 | -
URCN: Urocanase | H2O + Urocanate -> 4-Imidazolone-5-propanoate | cytosol | 4.2.1.49 | WP_066157892.1 | -
IZPN: Imidazolonepropionase | H2O + 4-Imidazolone-5-propanoate -> H+ + N-Formimidoyl-L-glutamate | cytosol | 3.5.2.7 | WP_066157882.1 | -
FGLU: Formimidoylglutamase | H+ + H2O + N-Formimidoyl-L-glutamate -> L-Glutamate + Formamide | cytosol | 3.5.3.8 | WP_066157880.1 | -